One subsystem of 2093857.46 (emmamglass/ProbioticsAndWomensHealth), a genome-scale metabolic model of Dysosmobacter welbionis: 6 reactions and 4 genes.
The model file names no subsystems; reactions are grouped by the subsystem or pathway that their identifiers have in BiGG, VMH, KEGG or MetaCyc, so a group may be only a fragment of its pathway.
The model names genes by KEGG entries, such as ruj:E5Z56_03445. These are probably homologs, not this organism's own genes.

- H2O + GTP → Formamidopyrimidine nucleoside triphosphate + H+ in the cytosol. Gtp 8,9-Hydrolase (EC 3.5.4.16), encoded by ruj:E5Z56_03445.
- H2O + Formamidopyrimidine nucleoside triphosphate ⇌ 2,5-Diaminopyrimidine nucleoside triphosphate + Formate + H+ in the cytosol. Formamidopyrimidine Nucleoside Triphosphate Amidohydrolase (EC 3.5.4.16), encoded by ruj:E5Z56_03445.
- 2,5-Diaminopyrimidine nucleoside triphosphate ⇌ 2,5-Diamino-6-(5'-triphosphoryl-3',4'-trihydroxy-2'-oxopentyl)- amino-4-oxopyrimidine in the cytosol. 2,5-Diaminopyrimidine Nucleoside Triphosphate Mutase (EC 3.5.4.16), encoded by ruj:E5Z56_03445.
- 2,5-Diamino-6-(5'-triphosphoryl-3',4'-trihydroxy-2'-oxopentyl)- amino-4-oxopyrimidine → 7,8-Dihydroneopterin 3'-triphosphate + H2O in the cytosol. 2-Amino-4-Hydroxy-6-(Erythro-1,2,3-Trihydroxypropyl) Dihydropteridine Triphosphate Hydrolase (EC 3.5.4.16), encoded by ruj:E5Z56_03445.
- 3 H2O + 7,8-Dihydroneopterin 3'-triphosphate → Dihydroneopterin + 3 Phosphate + 2 H+ in the cytosol. 2-Amino-4-Hydroxy-6-(Erythro-1,2,3-Trihydroxypropyl) Dihydropteridine Triphosphate Phosphohydrolase (Alkaline Optimum) (EC 3.1.3.1), encoded by pmo:Pmob_1448.
- H2O + GTP → 8-amino-2,12,12-trihydroxy-4,4a,5a,6,9,10,11,11a,12,12a-decahydro-[1,3,2]dioxaphosphinino[4',5':5,6]pyrano[3,2-g]pteridine 2-oxide + PPi + H+ in the cytosol. Molybdenum Cofactor Biosynthesis Protein 1 (EC 4.1.99.18), encoded by obj:EIO64_14900 or mpy:Mpsy_0101.

Genes: ruj:E5Z56_03445, pmo:Pmob_1448, obj:EIO64_14900, mpy:Mpsy_0101

Subsystem: Folate biosynthesis